One subsystem of AGORA2 Bacillus atrophaeus Detrick 3, a genome-scale metabolic model of Bacillus atrophaeus Detrick 3, version 2.01: 24 reactions and 19 genes.

- 2-Deoxy-D-glucose 6-phosphate + H2O <-> 2-deoxy-D-glucose + H+ + phosphate in the cytosol. 2-Deoxy-D-glucose 6-phosphate phosphohydrolase (EC 3.1.3.68), encoded by WP_003327640.1.
- 8 H2O + starch, structure 1 (1,6-{7[1,4-Glc], 4[1,4-Glc]}) -> 8 D-glucose + starch, structure 2 (1,6-{2[1,4-Glc], [1,4-Glc]}) in the extracellular space. Alpha-Amylase, Extracellular (Strch1 -> Strch2), no gene assigned. MetaNetX MNXR95832.
- H2O + starch, structure 2 (1,6-{2[1,4-Glc], [1,4-Glc]}) -> D-glucose + Maltose in the extracellular space. Oligo-1, 6-Glucosidase (Strch2 ->Strch3), Extracellular, no gene assigned. MetaNetX MNXR102084.
- cellobiose + H2O -> 2 D-glucose in the cytosol. 1,4-beta-D-Glucan glucohydrolase (EC 3.2.1.21), encoded by BATRDET3_RS13610. MetaNetX MNXR6106.
- H2O + alpha-Methyl-D-glucoside <-> D-glucose + methanol in the cytosol. beta-glucosidase (methyl-alpha-D-glucoside) (EC 3.2.1.21), encoded by BATRDET3_RS13610. MetaNetX MNXR94312.
- H2O + beta-Methylglucoside <-> D-glucose + methanol in the cytosol. beta-glucosidase (EC 3.2.1.21), encoded by BATRDET3_RS13610. MetaNetX MNXR94313.
- 2 Sucrose <-> 1F-beta-D-Fructosylsucrose + D-glucose in the cytosol. Sucrose:sucrose 1F-beta-D-fructosyltransferase, encoded by WP_003327146.1 or BATRDET3_RS08120.
- Dextrin + 5 H2O -> 6 D-glucose in the cytosol. Maltodextrin glucosidase (dextrin) (EC 3.2.1.20), encoded by BATRDET3_RS13935. MetaNetX MNXR94314.
- H2O + Sucrose 6-phosphate -> D-Fructose + D-Glucose 6-phosphate in the cytosol. beta-fructofuranosidase (EC 3.2.1.26), no gene assigned. MetaNetX MNXR82862.
- ADP alpha-D-glucoside(2-) -> ADP + Glycogen + H+ in the cytosol. glycogen synthase (ADPGlc) (EC 2.4.1.21), encoded by BATRDET3_RS12990. MetaNetX MNXR80378.
- Glycogen + phosphate -> D-Glucose 1-phosphate in the cytosol. glycogen phosphorylase, encoded by BATRDET3_RS12985 or WP_003324905.1. MetaNetX MNXR93939.
- 3-Phospho-D-glyceroyl phosphate + D-Glucose 1-phosphate -> 3-Phospho-D-glycerate + Alpha-D-Glucose 1,6-bisphosphate in the cytosol. 3 phospho D glyceroyl phosphate alpha D glucose 1 phosphate 6 phosphotransferase, encoded by BATRDET3_RS12150.
- CTP + D-Glucose 1-phosphate + H+ <-> CDPglucose + Diphosphate in the cytosol. Glucose-1-phosphate cytidylyltransferase (EC 2.7.7.33), encoded by AAHT65_RS10875 or BATRDET3_RS19495. MetaNetX MNXR71287.
- 2 D-Glucose 1-phosphate + H+ -> Alpha-D-Glucose 1,6-bisphosphate + D-glucose in the cytosol. D Glucose 1 phosphate D glucose 1 phosphate 6 phosphotransferase irreversible, encoded by WP_003325672.1.
- H2O + Isomaltose, Brachiose -> 2 D-glucose in the cytosol. Isomaltose 6-alpha-D-glucanohydrolase (EC 3.2.1.10), encoded by BATRDET3_RS13935. MetaNetX MNXR93734.
- H2O + Maltose 6-phosphate -> D-Glucose 6-phosphate + D-glucose in the cytosol. maltose-6-phosphate hydrolase (EC 3.2.1.122), encoded by BATRDET3_RS18530. MetaNetX MNXR93691.
- H2O + maltoheptaose -> D-glucose + Maltohexaose in the cytosol. Maltodextrin glucosidase (maltoheptaose) (EC 3.2.1.1), encoded by BATRDET3_RS13935. MetaNetX MNXR94230.
- H2O + Maltohexaose -> D-glucose + maltopentaose in the cytosol. Maltodextrin glucosidase (maltohexaose) (EC 3.2.1.1), encoded by BATRDET3_RS13935. MetaNetX MNXR94229.
- H2O + maltopentaose -> D-glucose + Maltotetraose in the cytosol. Maltodextrin glucosidase (maltopentaose) (EC 3.2.1.1), encoded by BATRDET3_RS13935. MetaNetX MNXR93798.
- H2O + Maltotetraose -> D-glucose + maltotriose in the cytosol. Maltodextrin glucosidase (maltotetraose) (EC 3.2.1.1), encoded by BATRDET3_RS13935. MetaNetX MNXR94228.
- H2O + maltotriose -> D-glucose + Maltose in the cytosol. Maltodextrin Glucosidase (Maltotriose) (EC 3.2.1.20), encoded by BATRDET3_RS13935. MetaNetX MNXR101619.
- H2O + Maltose -> 2 D-glucose in the cytosol. Alpha-Glucosidase (EC 3.2.1.20), encoded by BATRDET3_RS13935 or (WP_003327201.1 or BATRDET3_RS09850 or WP_003328000.1). KEGG R00028; MetaNetX MNXR101350.
- Acetyl-CoA + Maltose <-> Acetyl-maltose + CoA in the cytosol. maltose O-acetyltransferase (EC 2.3.1.79), encoded by WP_003326430.1 or BATRDET3_RS10940. MetaNetX MNXR3392.
- H2O + alpha,alpha-Trehalose 6-phosphate -> D-Glucose 6-phosphate + D-glucose in the cytosol. trehalose-6-phosphate hydrolase (EC 3.2.1.93), encoded by BATRDET3_RS18330. MetaNetX MNXR93690.

Subsystem: Starch and sucrose metabolism